Alpha-ribazole biosynthesis in Limibacillus halophilus

Class: Nucleoside biosynthesis. Proteins placed by automatic annotation (unreviewed entries).

Sub-pathway: alpha-ribazole from 5,6-dimethylbenzimidazole
Step 1 of 2: nicotinate-nucleotide--dimethylbenzimidazole phosphoribosyltransferase (EC 2.4.2.21). Genes: cobT (FHR98_002797, A0A839SUM6)
  5,6-dimethylbenzimidazole + nicotinate beta-D-ribonucleotide = alpha-ribazole 5'-phosphate + nicotinate + H(+) [RHEA:11196]
